L-threonine biosynthesis in Marinomonas communis

Class: Amino-acid biosynthesis. Proteins placed by automatic annotation (unreviewed entries).

Sub-pathway: L-threonine from L-aspartate
Step 1 of 5: aspartate kinase (EC 2.7.2.4). Genes: C8D85_3352 (A0A4R6WXB4)
  L-aspartate + ATP = 4-phospho-L-aspartate + ADP [RHEA:23776]
Step 2 of 5: aspartate-semialdehyde dehydrogenase (EC 1.2.1.11). Genes: asd (C8D85_0369, A0A4R6X7K6)
  L-aspartate 4-semialdehyde + phosphate + NADP(+) = 4-phospho-L-aspartate + NADPH + H(+) [RHEA:24284]
Step 3 of 5: homoserine dehydrogenase (EC 1.1.1.3). Genes: C8D85_3387 (A0A4R6X2T8)
  L-homoserine + NAD(+) = L-aspartate 4-semialdehyde + NADH + H(+) [RHEA:15757]
Step 4 of 5: homoserine kinase (EC 2.7.1.39). Genes: thrB (C8D85_3249, A0A4R6X2P0)
  L-homoserine + ATP = O-phospho-L-homoserine + ADP + H(+) [RHEA:13985]
Step 5 of 5: threonine synthase (EC 4.2.3.1). Genes: C8D85_3386 (A0A4R6WXN4)
  O-phospho-L-homoserine + H2O = L-threonine + phosphate [RHEA:10840]
